Glyoxylate and dicarboxylate metabolism in Saccharomyces cerevisiae S288C
Subsystem of mitoYeastGEM (mitoYeast-GEM), a genome-scale metabolic model of Saccharomyces cerevisiae S288C. It holds 35 reactions and 30 genes.

1. acetyl-CoA C-acetyltransferase, EC 2.3.1.9
   2 acetyl-CoA <=> acetoacetyl-CoA + CoA  (cytoplasm)
   Genes: ERG10
   MetaNetX MNXR95194

2. catalase, EC 1.11.1.6
   2 hydrogen peroxide => 2 H2O + oxygen  (cytoplasm)
   Genes: CTT1
   MetaNetX MNXR96455

3. catalase, EC 1.11.1.6
   2 hydrogen peroxide => 2 H2O + oxygen  (peroxisome)
   Genes: CTA1
   MetaNetX MNXR96455

4. citrate to cis-aconitate(3-), cytoplasmic, EC 4.2.1.3
   citrate <=> cis-aconitate + H2O  (cytoplasm)
   Genes: ACO1
   KEGG R01325; MetaNetX MNXR95386

5. cis-aconitate(3-) to isocitrate, EC 4.2.1.3
   cis-aconitate + H2O <=> isocitrate  (cytoplasm)
   Genes: ACO1
   MetaNetX MNXR95387

6. isocitrate lyase, EC 4.1.3.1, 4.1.3.30
   isocitrate => glyoxylate + succinate  (cytoplasm)
   Genes: ICL1
   KEGG R00479; MetaNetX MNXR100789

7. alanine glyoxylate aminotransferase, EC 2.6.1.44
   glyoxylate + L-alanine => L-glycine + pyruvate  (cytoplasm)
   Genes: AGX1
   KEGG R00369; MetaNetX MNXR95618

8. glycine hydroxymethyltransferase, EC 2.1.2.1
   L-serine + THF <=> 5,10-methylenetetrahydrofolate + H2O + L-glycine  (cytoplasm)
   Genes: SHM2
   KEGG R00945; MetaNetX MNXR100142

9. malate synthase, EC 2.3.3.9
   acetyl-CoA + glyoxylate + H2O => (S)-malate + CoA + H+  (cytoplasm)
   Genes: DAL7 or MLS1
   KEGG R00472; MetaNetX MNXR101347

10. malate dehydrogenase, cytoplasmic, EC 1.1.1.37
   (S)-malate + NAD <=> H+ + NADH + oxaloacetate  (cytoplasm)
   Genes: MDH2
   KEGG R00342; MetaNetX MNXR101439

11. glutamine synthetase, EC 6.3.1.2
   ammonium + ATP + L-glutamate => ADP + H+ + L-glutamine + phosphate  (cytoplasm)
   Genes: GLN1
   MetaNetX MNXR100024

12. glycine hydroxymethyltransferase, EC 2.1.2.1
   L-serine + THF <=> 5,10-methylenetetrahydrofolate + H2O + L-glycine  (mitochondrion)
   Genes: SHM1
   KEGG R00945; MetaNetX MNXR100142

13. glycine cleavage system, EC 1.4.4.2, 1.8.1.4, 2.1.2.10
   L-glycine + NAD + THF => 5,10-methylenetetrahydrofolate + ammonium + CO2 + NADH  (mitochondrion)
   Genes: GCV3 and GCV1 and LPD1 and GCV2

14. glycine-cleavage complex (lipoamide), EC 1.4.4.2, 1.8.1.4, 2.1.2.10
   H+ + L-glycine + lipoamide => CO2 + S(8)-aminomethyldihydrolipoamide  (mitochondrion)
   Genes: GCV3 and GCV1 and LPD1 and GCV2
   MetaNetX MNXR100065

15. glycine-cleavage system (lipoamide), EC 1.4.4.2, 1.8.1.4, 2.1.2.10
   S(8)-aminomethyldihydrolipoamide + THF => 5,10-methylenetetrahydrofolate + ammonium + dihydrolipoamide  (mitochondrion)
   Genes: GCV3 and GCV1 and LPD1 and GCV2

16. glycine-cleavage complex (lipoamide), EC 1.2.4.2, 1.4.4.2, 1.8.1.4, 2.1.2.10, 2.3.1.61
   dihydrolipoamide + NAD => H+ + lipoamide + NADH  (mitochondrion)
   Genes: (GCV3 and GCV1 and LPD1 and GCV2) or (KGD2 and LPD1 and KGD1)
   KEGG R01698; MetaNetX MNXR100066

17. oxoglutarate dehydrogenase (lipoamide), EC 1.2.4.2, 1.8.1.4, 2.3.1.61
   2-oxoglutarate + H+ + lipoamide => CO2 + S(8)-succinyldihydrolipoamide  (mitochondrion)
   Genes: KGD2 and LPD1 and KGD1
   MetaNetX MNXR95657

18. oxoglutarate dehydrogenase (dihydrolipoamide S-succinyltransferase), EC 1.2.4.2, 1.8.1.4, 2.3.1.61
   CoA + S(8)-succinyldihydrolipoamide => dihydrolipoamide + succinyl-CoA  (mitochondrion)
   Genes: KGD2 and LPD1 and KGD1
   MetaNetX MNXR95656

19. glycine-cleavage complex (lipoylprotein), EC 1.4.4.2, 1.8.1.4, 2.1.2.10
   H+ + L-glycine + lipoylprotein => CO2 + S(8)-aminomethyldihydrolipoylprotein  (mitochondrion)
   Genes: GCV3 and GCV1 and LPD1 and GCV2
   KEGG R03425; MetaNetX MNXR100067

20. glycine-cleavage complex (lipoylprotein), EC 1.4.4.2, 1.8.1.4, 2.1.2.10
   S(8)-aminomethyldihydrolipoylprotein + THF => 5,10-methylenetetrahydrofolate + ammonium + dihydrolipoylprotein  (mitochondrion)
   Genes: GCV3 and GCV1 and LPD1 and GCV2

21. glycine-cleavage complex (lipoylprotein), EC 1.4.4.2, 1.8.1.4, 2.1.2.10
   dihydrolipoylprotein + NAD => H+ + lipoylprotein + NADH  (mitochondrion)
   Genes: GCV3 and GCV1 and LPD1 and GCV2
   KEGG R03815; MetaNetX MNXR100069

22. malate dehydrogenase, EC 1.1.1.37
   (S)-malate + NAD <=> H+ + NADH + oxaloacetate  (mitochondrion)
   Genes: MDH1
   KEGG R00342; MetaNetX MNXR101439

23. 2-methylcitrate synthase, EC 2.3.3.1
   H2O + oxaloacetate + propionyl-CoA => 2-methylcitrate + CoA + H+  (mitochondrion)
   Genes: CIT3
   KEGG R00931; MetaNetX MNXR101417

24. citrate synthase, EC 2.3.3.1
   acetyl-CoA + H2O + oxaloacetate => citrate + CoA + H+  (mitochondrion)
   Genes: CIT1 or CIT3
   MetaNetX MNXR96920

25. citrate to cis-aconitate(3-), EC 4.2.1.3
   citrate <=> cis-aconitate + H2O  (mitochondrion)
   Genes: ACO1
   KEGG R01325; MetaNetX MNXR95386

26. cis-aconitate(3-) to isocitrate, EC 4.2.1.3
   cis-aconitate + H2O <=> isocitrate  (mitochondrion)
   Genes: ACO1
   KEGG R01900; MetaNetX MNXR95387

27. malate synthase, EC 2.3.3.9
   acetyl-CoA + glyoxylate + H2O => (S)-malate + CoA + H+  (peroxisome)
   Genes: MLS1
   KEGG R00472; MetaNetX MNXR101347

28. malate dehydrogenase, peroxisomal, EC 1.1.1.37
   (S)-malate + NAD <=> H+ + NADH + oxaloacetate  (peroxisome)
   Genes: MDH3
   KEGG R00342; MetaNetX MNXR101439

29. citrate synthase, peroxisomal, EC 2.3.3.16
   acetyl-CoA + H2O + oxaloacetate => citrate + CoA + H+  (peroxisome)
   Genes: CIT2
   MetaNetX MNXR96920

30. methylisocitrate lyase, EC 4.1.3.30
   (2S,3R)-3-hydroxybutane-1,2,3-tricarboxylic acid => pyruvate + succinate  (mitochondrion)
   Genes: ICL2
   KEGG R00409; MetaNetX MNXR101415

31. pyruvate dehydrogenase, EC 1.2.4.1, 1.8.1.4, 2.3.1.12
   CoA + NAD + pyruvate => acetyl-CoA + CO2 + NADH  (mitochondrion)
   Genes: PDB1 and PDA1 and LPD1 and PDX1 and LAT1
   KEGG R00209; MetaNetX MNXR102425

32. acetyl-CoA C-acetyltransferase, EC 2.3.1.9
   2 acetyl-CoA <=> acetoacetyl-CoA + CoA  (mitochondrion)
   Genes: ERG10
   MetaNetX MNXR95194

33. N-formyl-L-kynurenine amidohydrolase, EC 3.5.1.9
   H2O + N-formyl-L-kynurenine => formate + H+ + L-kynurenine  (cytoplasm)
   Genes: BNA7
   KEGG R01959; MetaNetX MNXR99596

34. formate dehydrogenase, EC 1.2.1.2
   formate + NAD => CO2 + NADH  (cytoplasm)
   Genes: FDH1
   KEGG R00519; MetaNetX MNXR99475

35. tetrahydrofolate aminomethyltransferase, EC 1.4.4.2, 1.8.1.4, 2.1.2.10
   5,10-methenyl-THF + H2O => 5-formyltetrahydrofolic acid + H+  (mitochondrion)
   Genes: GCV3 and GCV1 and LPD1 and GCV2
   MetaNetX MNXR99614